# Hormone signaling - Helobdella robusta
KEGG pathway hro04081
Organism: Helobdella robusta (Eukaryotes > Animals > other Protostomes > Annelids)
Projected from a reference pathway through KEGG orthologs, so not all of it need apply to this organism.
Class: Environmental Information Processing > Signaling molecules and interaction

Interactions and regulation (reference wiring, genes placed by orthology):
- HELRODRAFT_63198 [TRHR] group (HELRODRAFT_63198 [TRHR], HELRODRAFT_66728 [TRHR], HELRODRAFT_66983 [TRHR], HELRODRAFT_68111 [TRHR], HELRODRAFT_73674 [TRHR]) activates HELRODRAFT_162221 [GNAQ] group (HELRODRAFT_162221 [GNAQ], HELRODRAFT_184821 [GNAQ], HELRODRAFT_75178 [GNB1], HELRODRAFT_91325 [GNB1], HELRODRAFT_92225 [GNB1], HELRODRAFT_115679 [GNB5]).
- HELRODRAFT_162221 [GNAQ] group activates HELRODRAFT_109918 [PLCB]/HELRODRAFT_189171 [PLCB]/HELRODRAFT_92027 [PLCB].
- HELRODRAFT_70323 [GNRHR] activates HELRODRAFT_162221 [GNAQ] group and HELRODRAFT_68124 [GNAS] group (HELRODRAFT_68124 [GNAS], HELRODRAFT_75178 [GNB1], HELRODRAFT_91325 [GNB1], HELRODRAFT_92225 [GNB1], HELRODRAFT_115679 [GNB5]).
- 3',5'-Cyclic AMP activates HELRODRAFT_110749 [PKA] group (HELRODRAFT_110749 [PKA], HELRODRAFT_156571 [PKA], HELRODRAFT_158167 [PKA], HELRODRAFT_169068 [PKA], HELRODRAFT_187486 [PKA], HELRODRAFT_65617 [PKA], HELRODRAFT_67692 [PKA], HELRODRAFT_67852 [PKA], HELRODRAFT_70625 [PKA], HELRODRAFT_88726 [PKA], HELRODRAFT_94328 [PKA], HELRODRAFT_98699 [PKA]).
- HELRODRAFT_77557 [NPR2]/HELRODRAFT_78187 [NPR2] activates 3',5'-Cyclic GMP.
- HELRODRAFT_142283 [PRLHR] activates HELRODRAFT_162221 [GNAQ] group and HELRODRAFT_156683 [GNAI] group (HELRODRAFT_156683 [GNAI], HELRODRAFT_186172 [GNAI], HELRODRAFT_187144 [GNAI], HELRODRAFT_192608 [GNAI], HELRODRAFT_67782 [GNAO], HELRODRAFT_95386 [GNAO], HELRODRAFT_75178 [GNB1], HELRODRAFT_91325 [GNB1], HELRODRAFT_92225 [GNB1], HELRODRAFT_115679 [GNB5]).
- Dopamine activates HELRODRAFT_91097 [DRD1], HELRODRAFT_63054 [DRD2]/HELRODRAFT_64552 [DRD2] and the complex of HELRODRAFT_91097 [DRD1] + HELRODRAFT_63054 [DRD2]/HELRODRAFT_64552 [DRD2].
- HELRODRAFT_63054 [DRD2]/HELRODRAFT_64552 [DRD2] activates HELRODRAFT_156683 [GNAI] group.
- HELRODRAFT_91097 [DRD1] activates HELRODRAFT_68124 [GNAS] group.
- HELRODRAFT_91097 [DRD1] activates HELRODRAFT_162221 [GNAQ] group.
- HELRODRAFT_91097 [DRD1] binds HELRODRAFT_63054 [DRD2]/HELRODRAFT_64552 [DRD2].
- HELRODRAFT_116255 [AVPR1B]/HELRODRAFT_132567 [AVPR1B] activates HELRODRAFT_68124 [GNAS] group.
- HELRODRAFT_171842 [IRS3] activates HELRODRAFT_155850 [PIK3CA_B_D] group (HELRODRAFT_155850 [PIK3CA_B_D], HELRODRAFT_96068 [PIK3CA_B_D], HELRODRAFT_136972 [PIK3R1_2_3], HELRODRAFT_137635 [PIK3R1_2_3], HELRODRAFT_76166 [PIK3R1_2_3]).
- beta-Endorphin activates HELRODRAFT_175644 [OPRK1].
- HELRODRAFT_175644 [OPRK1] activates HELRODRAFT_162221 [GNAQ] group and HELRODRAFT_156683 [GNAI] group.
- HELRODRAFT_120046 [CCKBR] activates HELRODRAFT_162221 [GNAQ] group and HELRODRAFT_110990 [GNA12] group (HELRODRAFT_110990 [GNA12], HELRODRAFT_96238 [GNA12], HELRODRAFT_75178 [GNB1], HELRODRAFT_91325 [GNB1], HELRODRAFT_92225 [GNB1], HELRODRAFT_115679 [GNB5]).
- HELRODRAFT_110990 [GNA12] group activates HELRODRAFT_111587 [RHOA]/HELRODRAFT_157785 [RHOA]/HELRODRAFT_67950 [RHOA].
- HELRODRAFT_129617 [CCKAR] group (HELRODRAFT_129617 [CCKAR], HELRODRAFT_159372 [CCKAR], HELRODRAFT_167610 [CCKAR], HELRODRAFT_167615 [CCKAR], HELRODRAFT_167619 [CCKAR], HELRODRAFT_176320 [CCKAR], HELRODRAFT_183528 [CCKAR], HELRODRAFT_183531 [CCKAR], HELRODRAFT_184293 [CCKAR], HELRODRAFT_120046 [CCKBR]) activates HELRODRAFT_162221 [GNAQ] group and HELRODRAFT_110990 [GNA12] group.
- Triiodothyronine activates HELRODRAFT_168030 [ITGAV].
- HELRODRAFT_168030 [ITGAV] activates HELRODRAFT_109918 [PLCB]/HELRODRAFT_189171 [PLCB]/HELRODRAFT_92027 [PLCB].
- Thyroxine activates HELRODRAFT_168030 [ITGAV].
- HELRODRAFT_186716 [SMAD1] activates HELRODRAFT_76435 [SMAD4]/HELRODRAFT_88197 [SMAD4].

Genes:
- HELRODRAFT_63198: hypothetical protein [K04282]
- HELRODRAFT_66728: hypothetical protein [K04282]
- HELRODRAFT_66983: hypothetical protein [K04282]
- HELRODRAFT_68111: hypothetical protein [K04282]
- HELRODRAFT_73674: hypothetical protein [K04282]
- HELRODRAFT_162221: hypothetical protein [K04634]
- HELRODRAFT_184821: hypothetical protein [K04634]
- HELRODRAFT_75178: hypothetical protein [K04536]
- HELRODRAFT_91325: hypothetical protein [K04536]
- HELRODRAFT_92225: hypothetical protein [K04536]
- HELRODRAFT_115679: hypothetical protein [K04539]
- HELRODRAFT_109918: hypothetical protein [K05858; EC 3.1.4.11]
- HELRODRAFT_189171: hypothetical protein [K05858; EC 3.1.4.11]
- HELRODRAFT_92027: hypothetical protein [K05858; EC 3.1.4.11]
- HELRODRAFT_68124: hypothetical protein [K04632]
- HELRODRAFT_110749: hypothetical protein [K04345; EC 2.7.11.11]
- HELRODRAFT_156571: hypothetical protein [K04345; EC 2.7.11.11]
- HELRODRAFT_158167: hypothetical protein [K04345; EC 2.7.11.11]
- HELRODRAFT_169068: hypothetical protein [K04345; EC 2.7.11.11]
- HELRODRAFT_187486: hypothetical protein [K04345; EC 2.7.11.11]
- HELRODRAFT_65617: hypothetical protein [K04345; EC 2.7.11.11]
- HELRODRAFT_67692: hypothetical protein [K04345; EC 2.7.11.11]
- HELRODRAFT_67852: hypothetical protein [K04345; EC 2.7.11.11]
- HELRODRAFT_70625: hypothetical protein [K04345; EC 2.7.11.11]
- HELRODRAFT_88726: hypothetical protein [K04345; EC 2.7.11.11]
- HELRODRAFT_94328: hypothetical protein [K04345; EC 2.7.11.11]
- HELRODRAFT_98699: hypothetical protein [K04345; EC 2.7.11.11]
- HELRODRAFT_156683: hypothetical protein [K04630]
- HELRODRAFT_186172: hypothetical protein [K04630]
- HELRODRAFT_187144: hypothetical protein [K04630]
- HELRODRAFT_192608: hypothetical protein [K04630]
- HELRODRAFT_67782: hypothetical protein [K04534]
- HELRODRAFT_95386: hypothetical protein [K04534]
- HELRODRAFT_70323: hypothetical protein [K04280]
- HELRODRAFT_142283: hypothetical protein [K04314]
- HELRODRAFT_77987: hypothetical protein [K05243]
- HELRODRAFT_116255: hypothetical protein [K04227]
- HELRODRAFT_132567: hypothetical protein [K04227]
- HELRODRAFT_175644: hypothetical protein [K04214]
- HELRODRAFT_168030: hypothetical protein [K06487]
- HELRODRAFT_77557: hypothetical protein [K12324; EC 4.6.1.2]
- HELRODRAFT_78187: hypothetical protein [K12324; EC 4.6.1.2]
- HELRODRAFT_91097: hypothetical protein [K04144]
- HELRODRAFT_63054: hypothetical protein [K04145]
- HELRODRAFT_64552: hypothetical protein [K04145]
- HELRODRAFT_120735: hypothetical protein [K14685]
- HELRODRAFT_171842: hypothetical protein [K17445]
- HELRODRAFT_155850: hypothetical protein [K00922; EC 2.7.1.153]
- HELRODRAFT_96068: hypothetical protein [K00922; EC 2.7.1.153]
- HELRODRAFT_136972: hypothetical protein [K02649]
- HELRODRAFT_137635: hypothetical protein [K02649]
- HELRODRAFT_76166: hypothetical protein [K02649]
- HELRODRAFT_120046: hypothetical protein [K04195]
- HELRODRAFT_110990: hypothetical protein [K04346]
- HELRODRAFT_96238: hypothetical protein [K04346]
- HELRODRAFT_111587: hypothetical protein [K04513]
- HELRODRAFT_157785: hypothetical protein [K04513]
- HELRODRAFT_67950: hypothetical protein [K04513]
- HELRODRAFT_129617: hypothetical protein [K04194]
- HELRODRAFT_159372: hypothetical protein [K04194]
- HELRODRAFT_167610: hypothetical protein [K04194]
- HELRODRAFT_167615: hypothetical protein [K04194]
- HELRODRAFT_167619: hypothetical protein [K04194]
- HELRODRAFT_176320: hypothetical protein [K04194]
- HELRODRAFT_183528: hypothetical protein [K04194]
- HELRODRAFT_183531: hypothetical protein [K04194]
- HELRODRAFT_184293: hypothetical protein [K04194]
- HELRODRAFT_107560: hypothetical protein [K04675; EC 2.7.11.30]
- HELRODRAFT_114367: hypothetical protein [K13578; EC 2.7.11.30]
- HELRODRAFT_186716: hypothetical protein [K04676]
- HELRODRAFT_76435: hypothetical protein [K04501]
- HELRODRAFT_88197: hypothetical protein [K04501]
- HELRODRAFT_66738: hypothetical protein [K07297]
- HELRODRAFT_89896: hypothetical protein [K07297]
- HELRODRAFT_70072: hypothetical protein [K07298; EC 2.7.11.1]
- HELRODRAFT_94423: hypothetical protein [K07298; EC 2.7.11.1]
